EMBL GEMs Wenyingzhuangia fucanilytica CZ1127: Folate Metabolism
Organism: Wenyingzhuangia fucanilytica CZ1127
11 reactions and 9 genes.
The model file names no subsystems; reactions are grouped by the subsystem or pathway that their identifiers have in BiGG, VMH, KEGG or MetaCyc, so a group may be only a fragment of its pathway.

1. Dihydrofolate reductase
   7,8-Dihydrofolate + NADP+ <=> NADPH + Folate  (cytosol)
   Genes: WP_068824103.1

2. Glycolaldehyde dehydrogenase, EC 1.2.1.21
   Glycolaldehyde + H2O + NAD+ => Glycolate + 2 H+ + NADH  (cytosol)
   Genes: WP_068826464.1

3. 2-amino-4-hydroxy-6-hydroxymethyldihydropteridine diphosphokinase
   ATP + 2 Amino 4 hydroxy 6 hydroxymethyl 7 8 dihydropteridine => AMP + H+ + 2 Amino 4 hydroxy 6 hydroxymethyl 7 8 dihydropteridine diphosphate  (cytosol)
   Genes: WP_068824239.1

4. Dihydropteroate synthase, EC 2.5.1.15
   4-Aminobenzoate + 2 Amino 4 hydroxy 6 hydroxymethyl 7 8 dihydropteridine diphosphate => Dihydropteroate + Diphosphate  (cytosol)
   Genes: WP_068828856.1

5. Methylenetetrahydrofolate dehydrogenase (NADP), EC 1.5.1.5
   5,10-Methylenetetrahydrofolate + NADP+ <=> 5,10-Methenyltetrahydrofolate + NADPH  (cytosol)
   Genes: WP_068824683.1

6. Methenyltetrahydrofolate cyclohydrolase, EC 3.5.4.9
   H2O + 5,10-Methenyltetrahydrofolate <=> 10-Formyltetrahydrofolate + H+  (cytosol)
   Genes: WP_068824683.1

7. Formyltetrahydrofolate deformylase, EC 3.5.1.10
   10-Formyltetrahydrofolate + H2O => Formate + H+ + 5,6,7,8-Tetrahydrofolate  (cytosol)
   Genes: WP_068824220.1

8. Formate-tetrahydrofolate ligase, EC 6.3.4.3
   ATP + Formate + 5,6,7,8-Tetrahydrofolate => 10-Formyltetrahydrofolate + ADP + Phosphate  (cytosol)
   Genes: WP_068824683.1

9. Tetrahydrofolate aminomethyltransferase, EC 2.1.2.10
   H2O + 5,10-Methenyltetrahydrofolate => 5-Formyltetrahydrofolate + H+  (cytosol)
   Genes: WP_068826651.1

10. Aminomethyltransferase, EC 2.1.2.10
   5-Formyltetrahydrofolate + H+ => H2O + 5,10-Methenyltetrahydrofolate  (cytosol)
   Genes: WP_068824426.1 or WP_068824999.1

11. 5-Formyltetrahydrofolate, EC 2.1.2.5
   5-Formyltetrahydrofolate + L-Glutamate + H+ => 5,6,7,8-Tetrahydrofolate + N-Formyl-L-glutamate  (cytosol)

Genes: WP_068824103.1, WP_068828856.1, WP_068824426.1, WP_068824999.1, WP_068824220.1, WP_068824683.1, WP_068826464.1, WP_068824239.1, WP_068826651.1